Pathway: Sulfur relay system - Termitidicoccus mucosus
KEGG pathway tmv04122
Organism: Termitidicoccus mucosus (Prokaryotes > Bacteria > Verrucomicrobiota > Termitidicoccus)
The steps and any description are KEGG's general ones. This genome's genes are matched to them by orthology.
Class: Genetic Information Processing > Folding, sorting and degradation

## Genes
  OH491_19860: aminotransferase class V-fold PLP-dependent enzyme [K04487; EC 2.8.1.7]
  mnmA (OH491_27165): tRNA 2-thiouridine(34) synthase MnmA [K00566; EC 2.8.1.13]
